# GOLGA1
Organism: Homo sapiens

Predicted complexes listed under this subunit:
1. FAM193A, SYCE1, GOLGA1, CCDC88C [hu.MAP3]